Complex: Predicted complex PAMR1-SNX1-SNX2-SNX32 and others
Organism: Homo sapiens
Complex Portal accession: CPX-11237

Components:
SNX2 (Sorting nexin-2, UniProt O60749)
SNX1 (Sorting nexin-1, UniProt Q13596)
PAMR1 (Inactive serine protease PAMR1, UniProt Q6UXH9)
SNX32 (Sorting nexin-32, UniProt Q86XE0)
SNX6 (Sorting nexin-6, UniProt Q9UNH7)
SNX5 (Sorting nexin-5, UniProt Q9Y5X3)

hu.MAP: huMAP3_02481.1
Evidence: machine learning method evidence used in automatic assertion (ECO:0008004)